Tetrahydrobiopterin biosynthesis in Fundulus heteroclitus

Class: Cofactor biosynthesis. Proteins placed by automatic annotation (unreviewed entries).

Sub-pathway: tetrahydrobiopterin from 7,8-dihydroneopterin triphosphate
Step 1 of 3: 6-pyruvoyltetrahydropterin synthase (EC 4.2.3.12). Genes: ENSFHEG00000019262.1 (A0A146P4L4)
  7,8-dihydroneopterin 3'-triphosphate = 6-pyruvoyl-5,6,7,8-tetrahydropterin + triphosphate + H(+) [RHEA:22048]
